BASP1
Organism: Homo sapiens
Evidence: text mining, prediction, high-throughput screens or automatic expansion of pathway diagrams; not curated as such by hand
Identifier: P80723
Protein name: Brain acid soluble protein 1

Text-mined or predicted regulation:
1. WT1 (Wilms tumor protein) induces transcription of BASP1 [ExTRI; PMID 14701728, 21269271, 21871842]
2. FOXA1 (Hepatocyte nuclear factor 3-alpha) regulates transcription of BASP1 [PAZAR, DoRothEA confidence D; PMID 21572391]
3. MYC (Myc proto-oncogene protein) induces transcription of BASP1 [ExTRI; PMID 19297618]
4. Transcription factors without a cited paper, each regulates transcription of BASP1: CTCF, EGR1, ESR1, FOS, GATA2, GATA3, PRDM14, STAT1, TFAP2C, TP53 [PAZAR, DoRothEA confidence D]; POU2F1 [ReMap, DoRothEA confidence D]; RAD21, SMC3, ZZZ3 [ENCODE-proximal]